# Glutathione metabolism - Entamoeba invadens
KEGG pathway eiv00480
Organism: Entamoeba invadens (Eukaryotes > Protists > Amoebozoa > Entamoeba)
The steps and any description are KEGG's general ones. This genome's genes are matched to them by orthology.
Class: Metabolism > Metabolism of other amino acids

[Reactions]
Cys-Gly => Glycine + L-Cysteine. Cys-Gly + H2O <=> L-Cysteine + Glycine (R00899, EC 3.4.13.-). Catalysed by dipeptidase D: EIN_381080.
Glutathione => Glutathione disulfide. Insulin + 2 Glutathione <=> Reduced insulin + Glutathione disulfide (R02824, EC 1.8.4.2). Catalysed by protein-disulfide reductase (glutathione): EIN_185160, EIN_226240.
R-S-Cysteinylglycine => S-Substituted L-cysteine + Glycine. R-S-Cysteinylglycine + H2O <=> S-Substituted L-cysteine + Glycine (R04951, EC 3.4.13.-). Catalysed by dipeptidase D: EIN_381080.
Glutathione => Glutathione disulfide. Protein dithiol + Glutathione disulfide <=> Protein disulfide + 2 Glutathione (R03915, EC 1.8.4.2). Catalysed by protein-disulfide reductase (glutathione): EIN_185160, EIN_226240.
L-Ornithine => Putrescine. L-Ornithine <=> Putrescine + CO2 (R00670, EC 4.1.1.17). Catalysed by ornithine decarboxylase: EIN_083700, EIN_153910, EIN_371710, EIN_430550.
